D-glycero-D-manno-heptose 7-phosphate biosynthesis in Acidihalobacter prosperus

Class: Carbohydrate biosynthesis. Proteins placed by automatic annotation (unreviewed entries).

Sub-pathway: D-glycero-alpha-D-manno-heptose 7-phosphate and D-glycero-beta-D-manno-heptose 7-phosphate from sedoheptulose 7-phosphate
Step 1 of 1: D-sedoheptulose-7-phosphate isomerase (EC 5.3.1.28). Genes: gmhA (Thpro_021414, A0A1A6C3E7)
  2 D-sedoheptulose 7-phosphate = D-glycero-alpha-D-manno-heptose 7-phosphate + D-glycero-beta-D-manno-heptose 7-phosphate [RHEA:27489]
